L-threonine biosynthesis in Clavibacter michiganensis

Class: Amino-acid biosynthesis. Proteins placed by automatic annotation (unreviewed entries).

Sub-pathway: L-threonine from L-aspartate
Step 1 of 5: aspartate kinase (EC 2.7.2.4). Genes: ask (BFL37_04305, A0A251YSV5)
  L-aspartate + ATP = 4-phospho-L-aspartate + ADP [RHEA:23776]
Step 2 of 5: aspartate-semialdehyde dehydrogenase (EC 1.2.1.11). Genes: asd (BFL37_04300, A0A251YSY5)
  L-aspartate 4-semialdehyde + phosphate + NADP(+) = 4-phospho-L-aspartate + NADPH + H(+) [RHEA:24284]
Step 3 of 5: homoserine dehydrogenase (EC 1.1.1.3). Genes: hom (BFL37_03070, A0A251YS59)
  L-homoserine + NAD(+) = L-aspartate 4-semialdehyde + NADH + H(+) [RHEA:15757]
  L-homoserine + NADP(+) = L-aspartate 4-semialdehyde + NADPH + H(+) [RHEA:15761]
Step 4 of 5: homoserine kinase (EC 2.7.1.39). Genes: thrB (BFL37_03060, A0A251YS48)
  L-homoserine + ATP = O-phospho-L-homoserine + ADP + H(+) [RHEA:13985]
Step 5 of 5: threonine synthase (EC 4.2.3.1). Genes: thrC (BFL37_03065, A0A251YS86)
  O-phospho-L-homoserine + H2O = L-threonine + phosphate [RHEA:10840]
